Folate biosynthesis in Nicoliella spurrieriana SGEP1 A5

Genome GCF_023380205.1 (Bacilli); 7 of 9 orthologous groups present.

- FolE, GTP cyclohydrolase I (COG0302; EC 3.5.4.16): MOO44_RS07630 (WP_260116540.1, 188 aa)
  GTP + H2O = 7,8-dihydroneopterin 3'-triphosphate + formate + H(+)
- NIF3, GTP cyclohydrolase II (COG0327; EC 3.5.4.16): MOO44_RS06575 (WP_260116351.1, 266 aa)
  GTP + H2O = 7,8-dihydroneopterin 3'-triphosphate + formate + H(+)
- FolB, Dihydroneopterin aldolase (COG1539; EC 4.1.2.25): MOO44_RS07640 (WP_260116542.1, 123 aa)
  7,8-dihydroneopterin = 6-hydroxymethyl-7,8-dihydropterin + glycolaldehyde
- FolK, 7,8-dihydro-6-hydroxymethylpterin-pyrophosphokinase (COG0801; EC 2.7.6.3): MOO44_RS07635 (WP_260116541.1, 160 aa)
  6-hydroxymethyl-7,8-dihydropterin + ATP = (7,8-dihydropterin-6-yl)methyl diphosphate + AMP + H(+)
- FolP, Dihydropteroate synthase (COG0294; EC 2.5.1.15): MOO44_RS07620 (WP_260116538.1, 358 aa)
  (7,8-dihydropterin-6-yl)methyl diphosphate + 4-aminobenzoate = 7,8-dihydropteroate + diphosphate
- FolC, Folylpolyglutamate synthase/Dihydrofolate synthase (COG0285; EC 6.3.2.12;EC 6.3.2.17): MOO44_RS07625 (WP_260116539.1, 444 aa), MOO44_RS08095 (WP_260116615.1, 435 aa)
  7,8-dihydropteroate + L-glutamate + ATP = 7,8-dihydrofolate + ADP + phosphate + H(+); (6S)-5,6,7,8-tetrahydrofolyl-(gamma-L-Glu)(n) + L-glutamate + ATP = (6S)-5,6,7,8-tetrahydrofolyl-(gamma-L-Glu)(n+1) + ADP + phosphate + H(+)
- FolA, Dihydrofolate reductase (COG0262; EC 1.5.1.3): MOO44_RS06700 (WP_260116374.1, 163 aa)
  (6S)-5,6,7,8-tetrahydrofolate + NADP(+) = 7,8-dihydrofolate + NADPH + H(+)
Not found in this genome: FolE2 (COG1469), PhoA (COG1785)
